A KEGG organism pathway
Organism: Mycobacterium dioxanotrophicus (Prokaryotes > Bacteria > Actinomycetota > Mycobacterium)
Projected from a reference pathway through KEGG orthologs, so not all of it need apply to this organism.

[Interactions and regulation (reference wiring, genes placed by orthology)]
  BTO20_23670 [iscS] activates BTO20_17715 [TST]/BTO20_30525 [TST]/BTO20_26180 [TST].
  BTO20_10020 [moaD]/BTO20_29870 [moaD] binds BTO20_25420 [moeZR].
  BTO20_10020 [moaD]/BTO20_29870 [moaD] activates BTO20_29880 [MOCS2B].
  BTO20_23670 [iscS] activates BTO20_25420 [moeZR].

[Genes]
  BTO20_23670: cysteine desulfurase NifS [K04487; EC 2.8.1.7]
  BTO20_17715: sulfurtransferase [K01011; EC 2.8.1.1, 2.8.1.2]
  BTO20_30525: sulfurtransferase [K01011; EC 2.8.1.1, 2.8.1.2]
  BTO20_26180: sulfurtransferase [K01011; EC 2.8.1.1, 2.8.1.2]
  BTO20_23665: tRNA 2-thiouridine(34) synthase MnmA [K00566; EC 2.8.1.13]
  BTO20_29880: molybdenum cofactor biosynthesis protein MoaE [K03635; EC 2.8.1.12]
  BTO20_29865: GTP 3',8-cyclase MoaA [K03639; EC 4.1.99.22]
  BTO20_32340: GTP 3',8-cyclase MoaA [K03639; EC 4.1.99.22]
  BTO20_10020: molybdopterin synthase sulfur carrier subunit [K03636]
  BTO20_29870: molybdopterin synthase sulfur carrier subunit [K03636]
  BTO20_25420: adenylyltransferase/sulfurtransferase MoeZ [K21147; EC 2.7.7.80, 2.7.7.-, 2.8.1.11, 2.8.1.-]
  BTO20_29890: cyclic pyranopterin monophosphate synthase MoaC [K03637; EC 4.6.1.17]
  BTO20_32025: thiamine biosynthesis protein ThiS [K03154]
  cysM (BTO20_10025): cysteine synthase B [K21148; EC 2.5.1.113]
  BTO20_10015: peptidase [K21140; EC 3.13.1.6]

Name of this pathway: Sulfur relay system - Mycobacterium dioxanotrophicus
KEGG pathway mdx04122
Class: Genetic Information Processing > Folding, sorting and degradation
